Carbohydrate-active enzymes of one genome, by CAZy family (locus or protein name [GenBank protein]).
Glycoside Hydrolases (GH) in 26 proteins; GlycosylTransferases (GT) in 33 proteins; Carbohydrate Esterases (CE) in 1 proteins; Carbohydrate-Binding Modules (CBM) in 2 proteins

GH1
  LJ1_01050 (BglA) [AYN49589.1]
  LJ1_01039 (Bglh_2) [AYN49578.1]
  LJ1_01402 (Bglh_4) [AYN49911.1]
  LJ1_00143 (Bglh_1) [AYN48719.1]
  LJ1_00691 (LacG) [AYN49249.1]
  LJ1_01477 (Bglh_5) (fragment) [AYN49985.1]
  LJ1_01045 (Bglh_3) [AYN49584.1]
GH2
  LJ1_01816 (LacL) [AYN50259.1]
GH8
  LJ1_01152 [AYN49690.1]
GH13
  LJ1_01011 (DexB) (fragment) [AYN49552.1]
  LJ1_01020 (Mall_2) [AYN49560.1]
  LJ1_00656 (TreA) [AYN49214.1]
GH25
  LJ1_00598 [AYN49156.1]
  LJ1_01076 [AYN49614.1]
GH31
  LJ1_01428 (YicI) [AYN49936.1]
  LJ1_01119 [AYN49657.1]
GH32
  LJ1_01372 (ScrB) [AYN49884.1]
GH42
  LJ1_00670 (GanA) [AYN49228.1]
  LJ1_01819 (LacZ) [AYN50262.1]
GH65
  LJ1_01018 (MalP) [AYN49558.1]
GH68
  LJ1_01877 (InuJ) [AYN50318.1]
GH73
  LJ1_01632 (LytG) [AYN50080.1]
  LJ1_01077 [AYN49615.1]
GH170
  LJ1_01290 [AYN49820.1]
  LJ1_01409 [AYN49917.1]
GT2
  LJ1_01621 (EpsE) [AYN50070.1]
  LJ1_01133 (Epsj_3) [AYN49671.1]
  LJ1_01065 (YfdH) [AYN49603.1]
  LJ1_00861 (Epsj_2) [AYN49407.1]
  LJ1_00118 (Epsj_1) [AYN48696.1]
  LJ1_01153 [AYN49691.1]
  LJ1_00120 [AYN48698.1]
GT4
  LJ1_01561 (CpoA) [AYN50039.1]
  LJ1_01560 [AYN50038.1]
  LJ1_00116 (PglH) [AYN48694.1]
  LJ1_00866 (Gtf1) [AYN49412.1]
  LJ1_01620 (BshA) [AYN50069.1]
  LJ1_00354 [AYN48918.1]
GT8
  LJ1_01178 (Gspa_2) [AYN49714.1]
  LJ1_00865 (Gtf2_1) [AYN49411.1]
  LJ1_01648 (Gtf2_3) [AYN50092.1]
  LJ1_01176 [AYN49712.1]
  LJ1_01177 (Gspa_1) [AYN49713.1]
GT8+GT101
  LJ1_01647 (Gtf2_2) [AYN50091.1]
GT14
  LJ1_00122 (fragment) [AYN48700.1]
GT26
  LJ1_01619 (TagA) [AYN50068.1]
GT28
  LJ1_00061 (MurG) [AYN48639.1]
GT32
  LJ1_01628 [AYN50077.1]
GT51
  LJ1_00759 (Pbpf_1) [AYN49307.1]
  LJ1_01689 (Pbpf_2) [AYN50132.1]
  LJ1_00299 (PonA) [AYN48866.1]
GT101
  LJ1_01650 (fragment) [AYN50094.1]
GT111
  LJ1_00115 [AYN48693.1]
GT113
  LJ1_00860 [AYN49406.1]
GT119
  LJ1_00085 (FtsW) [AYN48663.1]
  LJ1_00033 (RodA) [AYN48611.1]
GTnc
  LJ1_00571 [AYN49131.1]
CE9
  LJ1_01116 (NagA) [AYN49654.1]
CBM34+GH13
  LJ1_01019 (BbmA) [AYN49559.1]
CBM50
  LJ1_00179 [AYN48755.1]

This is Lactobacillus johnsonii Byun-jo-01.